Pathway: Terpenoid backbone biosynthesis - Geothrix oryzae
KEGG pathway gex00900
Organism: Geothrix oryzae (Prokaryotes > Bacteria > Acidobacteriota > Geothrix)
Genes are placed on KEGG's reference pathway by orthology. The organism may not use every step.
Class: Metabolism > Metabolism of terpenoids and polyketides

Terpenoids, also known as isoprenoids, are a large class of natural products consisting of isoprene (C5) units. There are two biosynthetic pathways, the mevalonate pathway and the non-mevalonate pathway or the MEP/DOXP pathway, for the terpenoid building blocks: isopentenyl diphosphate (IPP) and dimethylallyl diphosphate (DMAPP). The action of prenyltransferases then generates higher-order building blocks: geranyl diphosphate (GPP), farsenyl diphosphate (FPP), and geranylgeranyl diphosphate (GGPP), which are the precursors of monoterpenoids (C10), sesquiterpenoids (C15), and diterpenoids (C20), respectively. Condensation of these building blocks gives rise to the precursors of sterols (C30) and carotenoids (C40). The MEP/DOXP pathway is absent in higher animals and fungi, but in green plants the MEP/DOXP and mevalonate pathways co-exist in separate cellular compartments. The MEP/DOXP pathway, operating in the plastids, is responsible for the formation of essential oil monoterpenes and linalyl acetate, some sesquiterpenes, diterpenes, and carotenoids and phytol. The mevalonate pathway, operating in the cytosol, gives rise to triterpenes, sterols, and most sesquiterpenes.

## C5 isoprenoid biosynthesis, non-mevalonate pathway (module M00096, partly present)
Step 1: D-Glyceraldehyde 3-phosphate + Pyruvate <=> 1-Deoxy-D-xylulose 5-phosphate. Pyruvate + D-Glyceraldehyde 3-phosphate <=> 1-Deoxy-D-xylulose 5-phosphate + CO2 (R05636, EC 2.2.1.7). Catalysed by 1-deoxy-D-xylulose-5-phosphate synthase: dxs (GETHOR_03510).
Step 2: 1-Deoxy-D-xylulose 5-phosphate => 2-C-Methyl-D-erythritol 4-phosphate. 2-C-Methyl-D-erythritol 4-phosphate + NADP+ <=> 1-Deoxy-D-xylulose 5-phosphate + NADPH + H+ (R05688, EC 1.1.1.267). Catalysed by 1-deoxy-D-xylulose-5-phosphate reductoisomerase: dxr (GETHOR_28910).
Step 3: 2-C-Methyl-D-erythritol 4-phosphate => 4-(Cytidine 5'-diphospho)-2-C-methyl-D-erythritol. 2-C-Methyl-D-erythritol 4-phosphate + CTP <=> 4-(Cytidine 5'-diphospho)-2-C-methyl-D-erythritol + Diphosphate (R05633, EC 2.7.7.60). Catalysed by 2-C-methyl-D-erythritol 4-phosphate cytidylyltransferase: ispD (GETHOR_12660).
Step 4: 4-(Cytidine 5'-diphospho)-2-C-methyl-D-erythritol => 2-Phospho-4-(cytidine 5'-diphospho)-2-C-methyl-D-erythritol. 4-(Cytidine 5'-diphospho)-2-C-methyl-D-erythritol + ATP <=> 2-Phospho-4-(cytidine 5'-diphospho)-2-C-methyl-D-erythritol + ADP (R05634, EC 2.7.1.148). Catalysed by 4-diphosphocytidyl-2-C-methyl-D-erythritol kinase: ispE (GETHOR_11210).
Step 5: 2-Phospho-4-(cytidine 5'-diphospho)-2-C-methyl-D-erythritol => 2-C-Methyl-D-erythritol 2,4-cyclodiphosphate. 2-Phospho-4-(cytidine 5'-diphospho)-2-C-methyl-D-erythritol <=> 2-C-Methyl-D-erythritol 2,4-cyclodiphosphate + CMP (R05637, EC 4.6.1.12). Catalysed by 2-C-methyl-D-erythritol 2,4-cyclodiphosphate synthase: ispF (GETHOR_12880).
Step 6: 2-C-Methyl-D-erythritol 2,4-cyclodiphosphate => 1-Hydroxy-2-methyl-2-butenyl 4-diphosphate. 2-C-Methyl-D-erythritol 2,4-cyclodiphosphate + 2 Reduced ferredoxin <=> 1-Hydroxy-2-methyl-2-butenyl 4-diphosphate + H2O + 2 Oxidized ferredoxin (R08689, EC 1.17.7.1). Catalysed by (E)-4-hydroxy-3-methylbut-2-enyl-diphosphate synthase: ispG (GETHOR_06270). Alternatively: 1-Hydroxy-2-methyl-2-butenyl 4-diphosphate + H2O + Oxidized flavodoxin <=> 2-C-Methyl-D-erythritol 2,4-cyclodiphosphate + Reduced flavodoxin (R10859, EC 1.17.7.3). Catalysed by (E)-4-hydroxy-3-methylbut-2-enyl-diphosphate synthase: ispG.
Step 7: 1-Hydroxy-2-methyl-2-butenyl 4-diphosphate => Isopentenyl diphosphate. Reaction R05884. No gene is listed for this step.
Step 8: Isopentenyl diphosphate <=> Dimethylallyl diphosphate. Reaction R01123. No gene is listed for this step.

## C10-C20 isoprenoid biosynthesis, bacteria (module M00364, partly present)
Step 1: Dimethylallyl diphosphate + Isopentenyl diphosphate => Geranyl diphosphate. Dimethylallyl diphosphate + Isopentenyl diphosphate <=> Diphosphate + Geranyl diphosphate (R01658, EC 2.5.1.1). Catalysed by geranylgeranyl diphosphate synthase, type II: GETHOR_03520.
Step 2: Geranyl diphosphate + Isopentenyl diphosphate => trans,trans-Farnesyl diphosphate. Geranyl diphosphate + Isopentenyl diphosphate <=> Diphosphate + trans,trans-Farnesyl diphosphate (R02003, EC 2.5.1.10). Catalysed by geranylgeranyl diphosphate synthase, type II: GETHOR_03520.
Step 3: trans,trans-Farnesyl diphosphate + Isopentenyl diphosphate => Geranylgeranyl diphosphate. trans,trans-Farnesyl diphosphate + Isopentenyl diphosphate <=> Diphosphate + Geranylgeranyl diphosphate (R02061, EC 2.5.1.29). Catalysed by geranylgeranyl diphosphate synthase, type II: GETHOR_03520.

## Further reactions
* Acetyl-CoA <=> Acetoacetyl-CoA. 2 Acetyl-CoA <=> CoA + Acetoacetyl-CoA (R00238, EC 2.3.1.9). Catalysed by acetyl-CoA C-acetyltransferase: atoB (GETHOR_24260), GETHOR_01610, GETHOR_12350, GETHOR_14780.
* trans-Anhydromevalonate 5-phosphate => Isopentenyl phosphate. trans-Anhydromevalonate 5-phosphate <=> Isopentenyl phosphate + CO2 (R12895, EC 4.1.1.126). Catalysed by flavin prenyltransferase: ubiX (GETHOR_19540).
* trans,trans-Farnesyl diphosphate => di-trans,poly-cis-Undecaprenyl diphosphate. trans,trans-Farnesyl diphosphate + 8 Isopentenyl diphosphate <=> di-trans,poly-cis-Undecaprenyl diphosphate + 8 Diphosphate (R06447, EC 2.5.1.31). Catalysed by undecaprenyl diphosphate synthase: uppS (GETHOR_28880).
* trans,trans-Farnesyl diphosphate => all-trans-Octaprenyl diphosphate. trans,trans-Farnesyl diphosphate + 5 Isopentenyl diphosphate <=> all-trans-Octaprenyl diphosphate + 5 Diphosphate (R09248, EC 2.5.1.90). Catalysed by octaprenyl-diphosphate synthase: ispB (GETHOR_14260).

## Compounds on the reference map, across all species
Pyruvate; Acetyl-CoA; D-Glyceraldehyde 3-phosphate; Isopentenyl diphosphate; Dimethylallyl diphosphate; Acetoacetyl-CoA; Geranyl diphosphate; Geranylgeranyl diphosphate; (S)-3-Hydroxy-3-methylglutaryl-CoA; (R)-Mevalonate; trans,trans-Farnesyl diphosphate; (R)-5-Phosphomevalonate; (2E,6E)-Farnesol; (R)-5-Diphosphomevalonate; all-trans-Hexaprenyl diphosphate; cis-1,4-Polyisoprene; 2-trans,6-trans-Farnesal; all-trans-Nonaprenyl diphosphate; all-trans-Octaprenyl diphosphate; all-trans-Heptaprenyl diphosphate; Protein C-terminal S-farnesyl-L-cysteine; di-trans,poly-cis-Undecaprenyl diphosphate; Protein C-terminal S-farnesyl-L-cysteine methyl ester; Phytyl diphosphate; ditrans,polycis-Polyprenyl diphosphate; Polyprenol; 2-C-Methyl-D-erythritol 4-phosphate; 4-(Cytidine 5'-diphospho)-2-C-methyl-D-erythritol; 2-Phospho-4-(cytidine 5'-diphospho)-2-C-methyl-D-erythritol; 1-Deoxy-D-xylulose 5-phosphate; 2-C-Methyl-D-erythritol 2,4-cyclodiphosphate; 1-Hydroxy-2-methyl-2-butenyl 4-diphosphate; Isoprene; 2-cis,6-trans-Farnesyl diphosphate; all-trans-Decaprenyl diphosphate; trans,octacis-Decaprenyl diphosphate; Farnesylcysteine; 2-cis,6-cis-Farnesyl diphosphate; tritrans,heptacis-Undecaprenyl diphosphate; trans,polycis-Polyprenyl diphosphate; S-Farnesyl protein; trans,trans-Farnesyl phosphate; Isopentenyl phosphate; (R)-Mevalonate 3-phosphate; (R)-Mevalonate 3,5-bisphosphate; trans-Anhydromevalonate 5-phosphate

## Related pathways
* Glycolysis / Gluconeogenesis; Ubiquinone and other terpenoid-quinone biosynthesis; Cysteine and methionine metabolism
